Myo-inositol degradation into D-glucuronate in Cottoperca gobio

Class: Polyol metabolism. Proteins placed by automatic annotation (unreviewed entries).

Sub-pathway: D-glucuronate from myo-inositol
Step 1 of 1: inositol oxygenase (EC 1.13.99.1). Genes: miox (A0A6J2PZ07)
  myo-inositol + O2 = D-glucuronate + H2O + H(+) [RHEA:23696]
